L-lysine biosynthesis via DAP pathway in Syntrophus aciditrophicus SB

Class: Amino-acid biosynthesis. Proteins placed by automatic annotation (unreviewed entries).

Sub-pathway: (S)-tetrahydrodipicolinate from L-aspartate
Step 1 of 4: aspartate kinase (EC 2.7.2.4). Genes: SYN_02781 (Q2LTK0)
  L-aspartate + ATP = 4-phospho-L-aspartate + ADP [RHEA:23776]
Step 2 of 4: aspartate-semialdehyde dehydrogenase (EC 1.2.1.11). Genes: asd (SYN_00911, Q2LTR4)
  L-aspartate 4-semialdehyde + phosphate + NADP(+) = 4-phospho-L-aspartate + NADPH + H(+) [RHEA:24284]

Sub-pathway: DL-2,6-diaminopimelate from LL-2,6-diaminopimelate
Step 1 of 1: diaminopimelate epimerase (EC 5.1.1.7). Genes: dapF (SYN_00706, Q2LV89), dapF (SYN_00169, Q2LYC5)
  (2S,6S)-2,6-diaminopimelate = meso-2,6-diaminopimelate [RHEA:15393]

Sub-pathway: L-lysine from DL-2,6-diaminopimelate
Step 1 of 1: diaminopimelate decarboxylase (EC 4.1.1.20). Genes: lysA (SYN_02160, Q2LTA2)
  meso-2,6-diaminopimelate + H(+) = L-lysine + CO2 [RHEA:15101]
